Prevotella sp. oral taxon 475 F0059
===================================

Carbohydrate-active enzymes of this genome, by CAZy family (locus or protein name [GenBank protein]).
Taxonomy ID: 712471
Lineage: cellular organisms; Bacteria; Pseudomonadati; FCB group; Bacteroidota/Chlorobiota group; Bacteroidota; Bacteroidia; Bacteroidales; Prevotellaceae; Prevotella; unclassified Prevotella
Glycoside Hydrolases (GH) in 55 proteins; GlycosylTransferases (GT) in 48 proteins; Carbohydrate Esterases (CE) in 6 proteins; Carbohydrate-Binding Modules (CBM) in 11 proteins

GH2 (2): J5A66_09795 [QUB47208.1]; J5A66_02245 [QUB48168.1]
GH3 (1): J5A66_02865 [QUB47763.1]
GH5 (2): J5A66_02345 [QUB47677.1]; J5A66_02870 [QUB47764.1]
GH13 (2): J5A66_07815 [QUB46865.1]; J5A66_05240 [QUB46414.1]
GH18 (2): J5A66_00120 [QUB47283.1]; J5A66_09615 [QUB47181.1]
GH20 (5): J5A66_02575 [QUB47710.1]; J5A66_08445 [QUB46977.1]; J5A66_09775 (fragment) [QUB47204.1]; J5A66_01390 [QUB47514.1]; J5A66_09770 [QUB47203.1]
GH23 (1): J5A66_03045 [QUB48180.1]
GH23+CBM50 (1): J5A66_03175 [QUB47817.1]
GH25 (3): J5A66_02060 [QUB47627.1]; J5A66_06225 [QUB46591.1]; J5A66_04760 [QUB48086.1]
GH26 (1): J5A66_02860 [QUB47762.1]
GH26+CBM112+GH26 (1): J5A66_03015 [QUB47789.1]
GH27 (1): J5A66_02880 [QUB47766.1]
GH29 (2): J5A66_05415 [QUB46446.1]; J5A66_09790 [QUB47207.1]
GH31 (1): J5A66_01400 [QUB47516.1]
GH32 (1): J5A66_09860 [QUB47220.1]
GH35 (1): J5A66_04560 [QUB48050.1]
GH57 (1): J5A66_05865 [QUB46523.1]
GH73+CBM50 (1): J5A66_07745 [QUB46854.1]
GH85 (4): J5A66_07445 [QUB46808.1]; J5A66_09895 [QUB47227.1]; J5A66_01185 [QUB47477.1]; J5A66_01180 [QUB47476.1]
GH89+GH3 (1): J5A66_01920 [QUB47602.1]
GH92 (5): J5A66_02530 [QUB48172.1]; J5A66_03940 [QUB47948.1]; J5A66_01395 [QUB47515.1]; J5A66_07790 [QUB48245.1]; J5A66_01820 [QUB47583.1]
GH95 (1): J5A66_07210 [QUB46767.1]
GH97 (1): J5A66_01210 [QUB47482.1]
GH109 (2): J5A66_00680 [QUB47384.1]; J5A66_00630 [QUB47378.1]
GH125 (1): J5A66_04680 [QUB48072.1]
GH130 (2): J5A66_09780 [QUB47205.1]; J5A66_02855 [QUB47761.1]
GH133 (1): J5A66_05855 [QUB46521.1]
GH171 (2): J5A66_02135 [QUB47640.1]; J5A66_02160 [QUB47645.1]
GT2 (21): J5A66_08665 [QUB47017.1]; J5A66_06530 [QUB46648.1]; J5A66_07020 [QUB46732.1]; J5A66_00515 [QUB47357.1]; J5A66_05320 [QUB46429.1]; J5A66_08615 [QUB47009.1]; J5A66_05600 [QUB46474.1]; J5A66_00495 [QUB47353.1]; J5A66_05195 [QUB46406.1]; J5A66_01165 [QUB47473.1]; J5A66_00950 [QUB47432.1]; J5A66_02150 [QUB47643.1]; J5A66_00535 [QUB47361.1]; J5A66_05595 [QUB46473.1]; J5A66_05050 [QUB46378.1]; J5A66_05315 [QUB46428.1]; J5A66_00500 [QUB47354.1]; J5A66_06655 [QUB46668.1]; J5A66_01705 [QUB47566.1]; J5A66_09755 [QUB47200.1]; J5A66_03330 [QUB47846.1]
GT3 (1): J5A66_06065 [QUB46561.1]
GT4 (8): J5A66_00480 [QUB47350.1]; J5A66_09750 [QUB47199.1]; J5A66_00485 [QUB47351.1]; J5A66_05860 [QUB46522.1]; J5A66_08610 [QUB47008.1]; J5A66_00330 [QUB47325.1]; J5A66_08600 [QUB47006.1]; J5A66_01440 [QUB48153.1]
GT5 (1): J5A66_06370 (fragment) [QUB46617.1]
GT11 (1): J5A66_05310 [QUB46427.1]
GT14 (1): J5A66_09200 [QUB47107.1]
GT19 (1): J5A66_02610 (LpxB) [QUB47717.1]
GT28 (1): J5A66_00035 (MurG) [QUB47268.1]
GT30 (1): J5A66_01365 [QUB47509.1]
GT35 (1): J5A66_06060 (GlgP) [QUB46560.1]
GT51 (4): J5A66_06560 [QUB46651.1]; J5A66_07895 [QUB46878.1]; J5A66_07565 (MtgA) [QUB46829.1]; J5A66_04295 [QUB48010.1]
GT119 (2): J5A66_08075 (RodA) [QUB46912.1]; J5A66_01045 [QUB47451.1]
GT122 (1): J5A66_00520 [QUB47358.1]
GTnc (4): J5A66_00550 [QUB47363.1]; J5A66_00220 [QUB47303.1]; J5A66_00530 [QUB47360.1]; J5A66_06285 [QUB46602.1]
CE2 (1): J5A66_03000 [QUB47786.1]
CE4 (1): J5A66_04090 [QUB47976.1]
CE7 (1): J5A66_02875 [QUB47765.1]
CE11 (1): J5A66_07910 [QUB46881.1]
CE20 (2): J5A66_08745 [QUB47027.1]; J5A66_03010 [QUB47788.1]
CBM20+GH77 (1): J5A66_07805 [QUB46863.1]
CBM32+GH92 (1): J5A66_03930 [QUB47946.1]
CBM48+GH13 (2): J5A66_07525 [QUB46822.1]; J5A66_07810 (PulA) [QUB46864.1]
CBM50 (2): J5A66_09760 [QUB47201.1]; J5A66_08005 [QUB46898.1]
CBM93+GH33 (1): J5A66_09765 [QUB47202.1]
CBMnc (1): J5A66_03935 [QUB47947.1]